A KEGG organism pathway
Organism: Gulosibacter molinativorax (Prokaryotes > Bacteria > Actinomycetota > Gulosibacter)
The steps and any description are KEGG's general ones. This genome's genes are matched to them by orthology.

Genes:
- secY (GMOLON4_3041): Protein translocase subunit SecY [K03076]
- secG (GMOLON4_758): Preprotein translocase, SecG subunit [K03075]
- secF (GMOLON4_692): Protein-export membrane protein SecF [K03074]
- yidC (GMOLON4_2435): Preprotein translocase, YidC subunit [K03217]
- secA (GMOLON4_1921): Protein translocase subunit SecA [K03070; EC 7.4.2.8]
- ffh (GMOLON4_5): Signal recognition particle protein [K03106; EC 3.6.5.4]
- ftsY (GMOLON4_3252): Signal recognition particle receptor FtsY [K03110]
- tatA (GMOLON4_2733): Sec-independent protein translocase protein TatA [K03116]
- sipU (GMOLON4_13): Signal peptidase I [K03100; EC 3.4.21.89]
- lspA (GMOLON4_1606): Lipoprotein signal peptidase [K03101; EC 3.4.23.36]
- lspA (GMOLON4_2122): Lipoprotein signal peptidase [K03101; EC 3.4.23.36]
- lspA (GMOLON4_599): Lipoprotein signal peptidase [K03101; EC 3.4.23.36]
- sipW (GMOLON4_2065): Signal peptidase I W [K13280; EC 3.4.21.89]

The pathway described above: Protein export - Gulosibacter molinativorax
KEGG pathway gmn03060
Class: Genetic Information Processing > Folding, sorting and degradation
